Urate degradation in Cuscuta campestris

Class: Purine metabolism. Proteins placed by automatic annotation (unreviewed entries).

Sub-pathway: (S)-allantoin from urate
Step 1 of 3: factor independent urate hydroxylase (EC 1.7.3.3). Genes: CCAM_LOCUS4645 (A0A484KII7), CCAM_LOCUS9967 (A0A484KQF7)
  urate + O2 + H2O = 5-hydroxyisourate + H2O2 [RHEA:21368]
